EMBL GEMs Mucilaginibacter mallensis MP1X4: Exchange and demand reactions
Organism: Mucilaginibacter mallensis MP1X4
165 reactions.

Boundary reactions, extracellular space, both ways: D-Glucose; H2O; H+; 2-Phosphoglycolate; L-Leucine; 3 Hydroxyphenylacetic acid; 3-Hydroxypropanoate; 4-Aminobenzoate; Chloride; 5-Dehydro-D-gluconate; L-Arabinose; Alpha-L-Arabinan (3 subunits); Acetaldehyde; Acetate; N-Acetylneuraminate; Phosphate; Adenosine; Inosine; Ammonium; 2-Oxoglutarate; L-Malate; L-Asparagine; L-Glutamine; L-Arginine; Allantoin; Maltose; Maltotriose; Starch n=1200 repeat units (300 repeat units amylose, 900 repeat units amylopectin, corresponds to potatoe starch); Amylose (n=300 repeat units, alpha-1,4-glc); N-Acetyl-D-glucosamine(anhydrous)N-Acetylmuramic acid; D Arabinose; Fe3+; L-Lysine; Ornithine; L-Aspartate; L-Phenylalanine; Arsenite; Arsenate; Potassium; L-Proline; Cellobiose; Methanol; Butanol; Butyrate (n-C4:0); Benzoate; Calcium; Cellulose (n=4 repeating units); Choline sulfate; N,N'-diacetylchitobiose; Citrate; Magnesium; Mn2+; Co2+; Zinc; Succinate; Formate; Oxalate; CO2; Cu2+; O2; L-Glutamate; Cytidine; Diacetyl; Deoxyadenosine; Deoxyinosine; Deoxycytidine; Dodecanoate (n-C12:0); Deoxyguanosine; Dihydroxyacetone; Deoxyuridine; Celluose (n=500 repeating units, beta-1,4 glc); D-Galacturonate; Hexadecanoate (n-C16:0); Hexadecenoate (n-C16:1); Octadecanoate (n-C18:0); Octadecenoate (n-C18:1); Tetradecanoate (n-C14:0); Ethanolamine; Ethanol; H2; Fe2+; Enterochelin; Fe-enterobactin; L-Fucose; Fumarate; D-Glucose 1-phosphate; Glycerophosphoglycerol; Alpha-D-Galactose 1-phosphate; D-Galactose; Galactitol; Reduced glutathione; D-Gluconate; D Gluconate; D-Glucuronate; Beta-1,3/1,4-glucan (Barley, n=1500, Glc beta1->3,4 Glc); Beta-1,3/1,4-glucan (Barley, n=6, Glc beta1->3,4 Glc); Beta-1,3/1,4-glucan (Barley, n=4, Glc beta1->3,4 Glc); Glycine betaine; Glycogen (n=1500 repeat units) (glc alpha 1,4/6 glc); Glycerol; 4-Amino-4-deoxy-L-arabinose modified core oligosaccharide lipid A (G. metallireducens, variant 1); 4-Amino-4-deoxy-L-arabinose modified core oligosaccharide lipid A (G. metallireducens, variant 2); Guanosine; Oxidized glutathione; Hydrogen peroxide; Guanine; Hydrogen sulfide; Protoheme; L-Homoserine; 4-Hydroxyphenylacetate; Hypoxanthine; Taurine; L-Idonate; L-Isoleucine; Myo-Inositol; KDO(2)-lipid IV(A); Alpha L Arabinan; Lactose; KDO(2)-lipid (A); L-Lactate; Laminaribiose; Laminarin (n=30 repeat units, beta -1,3 glc); Maltoheptaose; Mannotetraose; L-Methionine; Undecaprenyl diphosphate; NMN; Nitrite; Nitrate; Uridine; Undecaprenyl diphosphate galactose-rhamnose-mannose-abequose-acetyl; Orotate; Phenylacetic acid; Propionate (n-C3:0); Putrescine; Pullulan (n=1200 repeat units, alpha-1,4 and alph-1,6 bounds); Pyruvate; Sulfate; L-Valine; Raffinose; Ribitol; Spermidine; Salmochelin-S4-Fe-III; Salmochelin-S4; Shikimate; Sulfur; Thymidine; Trimethylamine; Trimethylamine N-oxide; Toluene.
Boundary reactions, extracellular space, both ways: Trehalose; Tetradecenoate (n-C14:1); Undecaprenyl phosphate; Xanthosine; Xylan (12 backbone units, 3 glcur side chain); Xylan (4 backbone units, 1 glcur side chain); Xylan (8 backbone units, 2 glcur side chain); Xylotriose; D-Xylose; Xylobiose; L-Xylulose.
Boundary reactions, cytosol, leaves the system: P-Cresol; 5'-deoxyribose; Lipoate (protein bound); Siroheme.